Biotin metabolism - Nocardiopsis alba
KEGG pathway nal00780
Organism: Nocardiopsis alba (Prokaryotes > Bacteria > Actinomycetota > Nocardiopsis)
Derived from the reference map by orthology, which does not show that the pathway is active here.
Only part of this genome's gene assignments is listed here.
Class: Metabolism > Metabolism of cofactors and vitamins

Biotin (vitamin H or vitamin B7) is the essential cofactor of biotin-dependent carboxylases, such as pyruvate carboxylase and acetyl-CoA carboxylase. Mammals cannot synthesize biotin, while in bacteria, fungi, and plants it is synthesized from pimelate thioester through different pathways. In E. coli and many organisms, pimelate thioester is derived from malonyl-ACP. The pathway starts with the methylation to malonyl-ACP methyl ester, followed by the fatty acid chain elongation cycle to form pimeloyl-ACP methyl ester, which is then demethylated to form pimeloyl-ACP. Pimeloyl-ACP is converted to biotin through the final four steps in the biotin bicyclic ring assembly, which are conserved among biotin-producing organisms. In B. subtilis, biotin is derived from pimeloyl-ACP formed by oxidative cleavage of long-chain acyl-ACPs. Some bacteria synthesize biotin from pimeloyl-CoA derived from pimelate. Biotin is covalently attached to biotin-dependent carboxylase by biotin protein ligase, also known as holocarboxylase synthase in mammals, to form an active holocarboxylase. After degradation of the biotinylated carboxylase into biocytin, it is further degraded by biotinidase to release free biotin, which is recycled in holocarboxylase synthesis. Biotin is catabolized by beta-oxidation of the valeric acid side chain or oxidation of sulfur in the heterocyclic ring.

Reactions:
  Malonyl-[acp] methyl ester => 3-Ketoglutaryl-[acp] methyl ester. Malonyl-[acp] methyl ester + Malonyl-[acyl-carrier protein] <=> 3-Ketoglutaryl-[acp] methyl ester + CO2 + Acyl-carrier protein (R10115, EC 2.3.1.179). Catalysed by 3-oxoacyl-[acyl-carrier-protein] synthase II: fabF (B005_5491).
  3-Ketoglutaryl-[acp] methyl ester => 3-Hydroxyglutaryl-[acp] methyl ester. 3-Ketoglutaryl-[acp] methyl ester + NADPH + H+ <=> 3-Hydroxyglutaryl-[acp] methyl ester + NADP+ (R10116, EC 1.1.1.100). Catalysed by 3-oxoacyl-[acyl-carrier protein] reductase: B005_1949, B005_2267, B005_3384, B005_3944, B005_4751, fabG1 (B005_5319).
  Glutaryl-[acp] methyl ester => 3-Ketopimeloyl-[acp] methyl ester. Glutaryl-[acp] methyl ester + Malonyl-[acyl-carrier protein] <=> 3-Ketopimeloyl-[acp] methyl ester + CO2 + Acyl-carrier protein (R10119, EC 2.3.1.179). Catalysed by 3-oxoacyl-[acyl-carrier-protein] synthase II: fabF.
  3-Ketopimeloyl-[acp] methyl ester => 3-Hydroxypimeloyl-[acp] methyl ester. 3-Ketopimeloyl-[acp] methyl ester + NADPH + H+ <=> 3-Hydroxypimeloyl-[acp] methyl ester + NADP+ (R10120, EC 1.1.1.100). Catalysed by 3-oxoacyl-[acyl-carrier protein] reductase: B005_1949, B005_2267, B005_3384, B005_3944, B005_4751, fabG1.
  Dethiobiotin => Biotin. Dethiobiotin + Sulfur donor + 2 S-Adenosyl-L-methionine + 2 e- + 2 H+ <=> Biotin + 2 L-Methionine + 2 5'-Deoxyadenosine (R01078, EC 2.8.1.6). Catalysed by biotin synthase: bioB (B005_4710).
  Biotin => Biotinyl-5'-AMP. ATP + Biotin <=> Diphosphate + Biotinyl-5'-AMP (R01074, EC 6.3.4.15). Catalysed by BirA family transcriptional regulator, biotin operon repressor / biotin---[acetyl-CoA-carboxylase] ligase: B005_1106.
  Biotinyl-5'-AMP => Holo-[carboxylase]. Biotinyl-5'-AMP + Apo-[carboxylase] <=> AMP + Holo-[carboxylase] (R05145, EC 6.3.4.15). Catalysed by BirA family transcriptional regulator, biotin operon repressor / biotin---[acetyl-CoA-carboxylase] ligase: B005_1106.
  Biotin sulfoxide => Biotin. Biotin sulfoxide + NADPH + H+ <=> Biotin + NADP+ + H2O (R10127, EC 1.-.-.-). Catalysed by biotin/methionine sulfoxide reductase: B005_2787.
